Organism: Ananas comosus
Source: MapMan bin assignment (PLAZA 5.0)

ATP-binding component CcmA (1):
LOC109725086

Component CcmC (2):
- Aco020215
- Aco020765

MapMan bin: Cellular respiration > oxidative phosphorylation > cytochrome c > CCM cytochrome c maturation system (system I) > CcmABC complex
Identifier: 2.4.4.2.1
Parent bin: Cellular respiration > oxidative phosphorylation > cytochrome c > CCM cytochrome c maturation system (system I)
Child terms with annotated genes: Cellular respiration > oxidative phosphorylation > cytochrome c > CCM cytochrome c maturation system (system I) > CcmABC complex > ATP-binding component CcmA (1); Cellular respiration > oxidative phosphorylation > cytochrome c > CCM cytochrome c maturation system (system I) > CcmABC complex > component CcmC (2)
